Drug metabolism - other enzymes in unclassified Ruminococcaceae (metagenomic species pangenome msp_1013)
Subsystem of Gut microbiome atlas model msp_1013, a genome-scale metabolic model of unclassified Ruminococcaceae (metagenomic species pangenome msp_1013). It holds 8 reactions.
The model file names no subsystems; reactions are grouped by the subsystem or pathway that their identifiers have in BiGG, VMH, KEGG or MetaCyc, so a group may be only a fragment of its pathway.

1. 5'-deoxy-5-fluorocytidine aminohydrolase, EC 3.5.4.5
   NH3 + Doxifluridine => H2O + H+ + 5'-Deoxy-5-fluorocytidine  (cytosol)

2. 5-fluorouridine monophosphate:diphosphate, EC 2.4.2.10
   PRPP + 5-FU => PPi + 5-Fluorouridine monophosphate  (cytosol)

3. 6-thioinosine 5'-monophosphate:diphosphate, EC 2.4.2.8
   PRPP + Mercaptopurine <=> PPi + 6-Thioinosine 5'-monophosphate  (cytosol)

4. 6-thioinosine 5'-monophosphate:NAD+ oxidoreductase, EC 1.1.1.205
   H2O + NAD + 6-Thioinosine 5'-monophosphate <=> NADH + H+ + 6-Thioxanthine 5'-monophosphate  (cytosol)

5. 6-methylthiopurine 5'-monophosphate ribonucleotide:diphosphate, EC 2.4.2.8
   PRPP + 6-Methylmercaptopurine => PPi + 6-Methylthioinosine-5'-monophosphate  (cytosol)

6. 6-thioguanosine monophosphate:diphosphate, EC 2.4.2.8
   PRPP + Thioguanine <=> PPi + 6-Thioguanosine monophosphate  (cytosol)

7. 6-thioxanthine 5'-monophosphate:L-glutamine amido-ligase, EC 6.3.5.2
   PPi + AMP + L-Glutamate + H+ + 6-Thioguanosine monophosphate => H2O + ATP + L-Glutamine + 6-Thioxanthine 5'-monophosphate  (cytosol)

8. SN38 glucuronide glucuronosohydrolase, EC 3.2.1.31
   H2O + SN-38G => Glucuronate + SN-38  (cytosol)